Organism: Homo sapiens

Components:
- PTTG1 (Securin, UniProt O95997)
- TYMS (Thymidylate synthase, UniProt P04818)
- PKIG (cAMP-dependent protein kinase inhibitor gamma, UniProt Q9Y2B9)

hu.MAP: huMAP3_12264.1
Evidence: machine learning method evidence used in automatic assertion (ECO:0008004)

Complex: Predicted complex PKIG-PTTG1-TYMS
Complex Portal accession: CPX-19779